# Sphingolipid metabolism - Sphingomonas piscis
KEGG pathway spii00600
Organism: Sphingomonas piscis (Prokaryotes > Bacteria > Alphaproteobacteria > Sphingomonas)
Projected from a reference pathway through KEGG orthologs, so not all of it need apply to this organism.
Class: Metabolism > Lipid metabolism

Reactions
- Digalactosylceramide => Galactosylceramide. Digalactosylceramide + H2O <=> Galactosylceramide + D-Galactose (R04019, EC 3.2.1.22). Catalysed by alpha-galactosidase: G7077_12435.
- Gangliotriaosylceramide-II3 sulfate => Lactosylceramide sulfate. Gangliotriaosylceramide-II3 sulfate + H2O <=> Lactosylceramide sulfate + N-Acetyl-D-galactosamine (R12963, EC 3.2.1.52). Catalysed by hexosaminidase: G7077_06420.
- Globoside => alpha-D-Galactosyl-(1->4)-beta-D-galactosyl-(1->4)-beta-D-glucosyl-(1<->1)-ceramide. alpha-D-Galactosyl-(1->4)-beta-D-galactosyl-(1->4)-beta-D-glucosyl-(1<->1)-ceramide + N-Acetyl-D-galactosamine <=> Globoside + H2O (R04184, EC 3.2.1.52). Catalysed by hexosaminidase: G7077_06420.
- alpha-D-Galactosyl-(1->4)-beta-D-galactosyl-(1->4)-beta-D-glucosyl-(1<->1)-ceramide => Lactosylceramide. alpha-D-Galactosyl-(1->4)-beta-D-galactosyl-(1->4)-beta-D-glucosyl-(1<->1)-ceramide + H2O <=> D-Galactose + Lactosylceramide (R03618, EC 3.2.1.22). Catalysed by alpha-galactosidase: G7077_12435.
- N-Acetyl-D-galactosaminyl-(N-acetylneuraminyl)-D-galactosyl-D-glucosylceramide => GM3. N-Acetyl-D-galactosaminyl-(N-acetylneuraminyl)-D-galactosyl-D-glucosylceramide + H2O <=> GM3 + N-Acetyl-D-galactosamine (R04586, EC 3.2.1.52). Catalysed by hexosaminidase: G7077_06420.
- GA2 => Lactosylceramide. GA2 + H2O <=> Lactosylceramide + N-Acetyl-D-galactosamine (R03492, EC 3.2.1.52). Catalysed by hexosaminidase: G7077_06420.
